Organism: Kutzneria viridogrisea DSM 43870. Proteins placed by automatic annotation (unreviewed entries).

Member: 6-carboxytetrahydropterin synthase (EC 4.1.2.50). Genes: KALB_4070 (W5WGZ3)
  7,8-dihydroneopterin 3'-triphosphate + H2O = 6-carboxy-5,6,7,8-tetrahydropterin + triphosphate + acetaldehyde + 2 H(+) [RHEA:27966]
Member: 7-carboxy-7-deazaguanine synthase (EC 4.3.99.3). Genes: queE (KALB_4071, W5W9J8)
  6-carboxy-5,6,7,8-tetrahydropterin + H(+) = 7-carboxy-7-carbaguanine + NH4(+) [RHEA:27974]
Member: 7-cyano-7-deazaguanine synthase (EC 6.3.4.20). Genes: queC (KALB_4068, W5W902)
  7-carboxy-7-carbaguanine + NH4(+) + 2 ATP = 7-cyano-7-carbaguanine + 2 AMP + 2 diphosphate + 2 H(+) [RHEA:27982]

Pathway: 7-cyano-7-deazaguanine biosynthesis (purine metabolism) in Kutzneria viridogrisea DSM 43870.
